Chorismate biosynthesis in Elizabethkingia argenteiflava

Class: Metabolic intermediate biosynthesis. Proteins placed by automatic annotation (unreviewed entries).

Sub-pathway: chorismate from D-erythrose 4-phosphate and phosphoenolpyruvate
Step 3 of 7: 3-dehydroquinate dehydratase (EC 4.2.1.10). Genes: aroQ (GNY06_11905, A0A845PUZ2)
  3-dehydroquinate = 3-dehydroshikimate + H2O [RHEA:21096]
Step 5 of 7: shikimate kinase (EC 2.7.1.71). Genes: aroK (GNY06_01665, A0A845PT94)
  shikimate + ATP = 3-phosphoshikimate + ADP + H(+) [RHEA:13121]
Step 7 of 7: chorismate synthase (EC 4.2.3.5). Genes: aroC (GNY06_03035, A0A845PV95)
  5-O-(1-carboxyvinyl)-3-phosphoshikimate = chorismate + phosphate [RHEA:21020]
